Malonyl-CoA biosynthesis in Fusarium duplospermum

Class: Lipid metabolism. Proteins placed by automatic annotation (unreviewed entries).

Sub-pathway: malonyl-CoA from acetyl-CoA
Step 1 of 1: biotin carboxylase (EC 6.3.4.14); acetyl-CoA carboxylase (EC 6.4.1.2). Genes: CEP54_010682 (A0A428PIQ0)
  N(6)-biotinyl-L-lysyl-[protein] + hydrogencarbonate + ATP = N(6)-carboxybiotinyl-L-lysyl-[protein] + ADP + phosphate + H(+) [RHEA:13501]
  hydrogencarbonate + acetyl-CoA + ATP = malonyl-CoA + ADP + phosphate + H(+) [RHEA:11308]
